L-phenylalanine biosynthesis in Escherichia fergusonii ATCC 35469

Class: Amino-acid biosynthesis. Proteins placed by automatic annotation (unreviewed entries).

Sub-pathway: phenylpyruvate from prephenate
Step 1 of 1: prephenate dehydratase (EC 4.2.1.51); chorismate mutase (EC 5.4.99.5). Genes: pheA (EFER_0470, B7LUX1)
  prephenate + H(+) = 3-phenylpyruvate + CO2 + H2O [RHEA:21648]
  chorismate = prephenate [RHEA:13897]
